# Lipid metabolism > sphingolipid biosynthesis > ceramide kinase

Organism: Citrus clementina
Source: MapMan bin assignment (PLAZA 5.0)

Genes assigned to this bin (1):
- LOC18031894 (ceramide kinase)

Identifier: 5.4.13
Parent bin: Lipid metabolism > sphingolipid biosynthesis
